Organism: Actinidia chinensis
Source: MapMan bin assignment (PLAZA 5.0)

Cytoplasm-localized complex (20):
Actinidia00972, Actinidia03160, Actinidia03552, Actinidia08632, Actinidia09212, Actinidia10116, Actinidia14710, Actinidia14811, Actinidia16791, Actinidia18191, Actinidia20760, Actinidia28500, Actinidia29073, Actinidia29322, Actinidia29726, Actinidia32166, Actinidia33904, Actinidia34204, Actinidia38739, Actinidia39700

Recruitment factor (7):
Actinidia35127, Actinidia36654, Actinidia28132, Actinidia22788, Actinidia36372, Actinidia16389, Actinidia18898

Regulatory phosphatase positive regulator (4):
Actinidia00749, Actinidia07280, Actinidia35484, Actinidia37059

Plasma membrane-localized (3):
Actinidia34332, Actinidia24520, Actinidia08765

MapMan bin: Phytohormone action > abscisic acid > perception and signalling > receptor activities
Identifier: 11.1.2.1
Parent bin: Phytohormone action > abscisic acid > perception and signalling
Child terms with annotated genes: Phytohormone action > abscisic acid > perception and signalling > receptor activities > cytoplasm-localized receptor complex (20); Phytohormone action > abscisic acid > perception and signalling > receptor activities > recruitment factor (CAR) (7); Phytohormone action > abscisic acid > perception and signalling > receptor activities > regulatory phosphatase positive regulator (EAR1) (4); Phytohormone action > abscisic acid > perception and signalling > receptor activities > plasma membrane-localized receptor (GTG) (3)
